A KEGG organism pathway
Organism: Citrobacter portucalensis (Prokaryotes > Bacteria > Enterobacteria > Citrobacter)
The steps and any description are KEGG's general ones. This genome's genes are matched to them by orthology.

Reactions
Links L-Aspartate 4-semialdehyde and L-2,4-Diaminobutanoate. L-Glutamate + L-Aspartate 4-semialdehyde <=> 2-Oxoglutarate + L-2,4-Diaminobutanoate (R06977, EC 2.6.1.76). Catalysed by diaminobutyrate-2-oxoglutarate transaminase: FOB25_22065.
Links L-2,4-Diaminobutanoate and 1,3-Diaminopropane. L-2,4-Diaminobutanoate <=> 1,3-Diaminopropane + CO2 (R07650, EC 4.1.1.86). Catalysed by L-2,4-diaminobutyrate decarboxylase: FOB25_22070.

The pathway described above: Biosynthesis of various siderophores - Citrobacter portucalensis
KEGG pathway cpot00975
Class: Metabolism > Biosynthesis of other secondary metabolites
